Pathway: Glycosphingolipid biosynthesis - lacto and neolacto series - Sciurus vulgaris (Eurasian red squirrel)
KEGG pathway svul00601
Organism: Sciurus vulgaris (Eurasian red squirrel)
Projected from a reference pathway through KEGG orthologs, so not all of it need apply to this organism.
Only part of this genome's gene assignments is listed here.
Class: Metabolism > Glycan biosynthesis and metabolism

Reactions
* Lc3Cer => Lc4Cer. UDP-D-galactose + Lc3Cer <=> UDP + Lc4Cer (R06006, EC 2.4.1.86). Catalysed by beta-1,3-galactosyltransferase 1: B3GALT1 (306656552); beta-1,3-galactosyltransferase 2: B3GALT2 (306641896).
* Lc3Cer => Paragloboside. UDP-D-galactose + Lc3Cer <=> UDP + Paragloboside (R05977, EC 2.4.1.-). Catalysed by beta-1,4-galactosyltransferase 1: B4GALT1 (306645081); beta-1,4-galactosyltransferase 2: B4GALT2 (306644532); beta-1,4-galactosyltransferase 3: B4GALT3 (306642668).
* Lc4Cer => 3'-isoLM1. CMP-N-acetylneuraminate + Lc4Cer <=> CMP + 3'-isoLM1 (R06153, EC 2.4.3.6). Catalysed by N-acetyllactosaminide alpha-2,3-sialyltransferase (sialyltransferase 6): ST3GAL3 (306668496).
* Paragloboside => nLc5Cer. UDP-N-acetyl-D-glucosamine + Paragloboside <=> UDP + nLc5Cer (R05975, EC 2.4.1.149). Catalysed by N-acetyllactosaminide beta-1,3-N-acetylglucosaminyltransferase: B3GNT2 (306643512).
* nLc5Cer => nLc6Cer. UDP-D-galactose + nLc5Cer <=> UDP + nLc6Cer (R06033, EC 2.4.1.-). Catalysed by beta-1,4-galactosyltransferase 1: B4GALT1; beta-1,4-galactosyltransferase 3: B4GALT3.
* nLc6Cer => nLc7Cer. UDP-N-acetyl-D-glucosamine + nLc6Cer <=> UDP + nLc7Cer (R05974, EC 2.4.1.149). Catalysed by N-acetyllactosaminide beta-1,3-N-acetylglucosaminyltransferase: B3GNT2.
* VI2Fuc-nLc6 => (Gal)3 (Glc)1 (GlcNAc)2 (LFuc)2 (Cer)1. GDP-L-fucose + VI2Fuc-nLc6 <=> GDP + G00081 (R06076, EC 2.4.1.152). Catalysed by 4-galactosyl-N-acetylglucosaminide 3-alpha-L-fucosyltransferase: FUT9 (306665540).
* (Gal)3 (Glc)1 (GlcNAc)2 (LFuc)2 (Cer)1 => Trifucosyl Lewis y. GDP-L-fucose + G00081 <=> GDP + Trifucosyl Lewis y (R06227, EC 2.4.1.152). Catalysed by 4-galactosyl-N-acetylglucosaminide 3-alpha-L-fucosyltransferase: FUT9.
* nLc6Cer => V3Fuc-nLc6Cer. GDP-L-fucose + nLc6Cer <=> GDP + V3Fuc-nLc6Cer (R06038, EC 2.4.1.152). Catalysed by 4-galactosyl-N-acetylglucosaminide 3-alpha-L-fucosyltransferase: FUT9.
* V3Fuc-nLc6Cer => V3Fuc,III3Fuc-nLc6Cer. GDP-L-fucose + V3Fuc-nLc6Cer <=> GDP + V3Fuc,III3Fuc-nLc6Cer (R06221, EC 2.4.1.152). Catalysed by 4-galactosyl-N-acetylglucosaminide 3-alpha-L-fucosyltransferase: FUT9.
* nLc6Cer => III3Fuc-nLc6Cer. GDP-L-fucose + nLc6Cer <=> GDP + III3Fuc-nLc6Cer (R06230, EC 2.4.1.152). Catalysed by 4-galactosyl-N-acetylglucosaminide 3-alpha-L-fucosyltransferase: FUT9.
* IV2Fuc-nLc4Cer => III3,IV2Fuc-nLc4Cer. GDP-L-fucose + IV2Fuc-nLc4Cer <=> GDP + III3,IV2Fuc-nLc4Cer (R06095, EC 2.4.1.152). Catalysed by 4-galactosyl-N-acetylglucosaminide 3-alpha-L-fucosyltransferase: FUT9.
* Paragloboside => III3Fuc-nLc4Cer. GDP-L-fucose + Paragloboside <=> GDP + III3Fuc-nLc4Cer (R06025, EC 2.4.1.152). Catalysed by 4-galactosyl-N-acetylglucosaminide 3-alpha-L-fucosyltransferase: FUT9.
* nLc8Cer => (Gal)4 (Glc)1 (GlcNAc)3 (LFuc)1 (Cer)1. GDP-L-fucose + nLc8Cer <=> GDP + G00084 (R06039, EC 2.4.1.152). Catalysed by 4-galactosyl-N-acetylglucosaminide 3-alpha-L-fucosyltransferase: FUT9.
* (Gal)4 (Glc)1 (GlcNAc)3 (LFuc)1 (Cer)1 => (Gal)4 (Glc)1 (GlcNAc)3 (LFuc)2 (Cer)1. GDP-L-fucose + G00084 <=> GDP + G00085 (R06222, EC 2.4.1.152). Catalysed by 4-galactosyl-N-acetylglucosaminide 3-alpha-L-fucosyltransferase: FUT9.
* (Gal)4 (Glc)1 (GlcNAc)3 (LFuc)2 (Cer)1 => (Gal)4 (Glc)1 (GlcNAc)3 (LFuc)3 (Cer)1. GDP-L-fucose + G00085 <=> GDP + G00086 (R06224, EC 2.4.1.152). Catalysed by 4-galactosyl-N-acetylglucosaminide 3-alpha-L-fucosyltransferase: FUT9.
